Organism: Hazenella coriacea. Proteins placed by automatic annotation (unreviewed entries).

Sub-pathway: L-glutamate 5-semialdehyde from L-ornithine
Step 1 of 1: ornithine aminotransferase (EC 2.6.1.13). Genes: rocD (EDD58_103216, A0A4R3L6Z1)
  a 2-oxocarboxylate + L-ornithine = L-glutamate 5-semialdehyde + an L-alpha-amino acid [RHEA:13877]

Sub-pathway: L-proline from L-glutamate 5-semialdehyde
Step 1 of 1: pyrroline-5-carboxylate reductase (EC 1.5.1.2). Genes: proC (EDD58_11034, A0A4R3L492)
  L-proline + NAD(+) = (S)-1-pyrroline-5-carboxylate + NADH + 2 H(+) [RHEA:14105]
  L-proline + NADP(+) = (S)-1-pyrroline-5-carboxylate + NADPH + 2 H(+) [RHEA:14109]

Pathway: L-proline biosynthesis (amino-acid biosynthesis) in Hazenella coriacea.
